A KEGG organism pathway
Organism: Spirosoma radiotolerans (Prokaryotes > Bacteria > Bacteroidota > Spirosoma)
The steps and any description are KEGG's general ones. This genome's genes are matched to them by orthology.
Only part of this genome's gene assignments is listed here.

Reaction sequence 1
1. D-Galacturonate <=> D-Tagaturonate (R01983, EC 5.3.1.12). Catalysed by glucuronate isomerase: SD10_06920.
2. D-Tagaturonate => D-Altronate. D-Altronate + NAD+ <=> D-Tagaturonate + NADH + H+ (R02555, EC 1.1.1.58). Catalysed by tagaturonate reductase: SD10_06895.
3. D-Altronate => 2-Dehydro-3-deoxy-D-gluconate. D-Altronate <=> 2-Dehydro-3-deoxy-D-gluconate + H2O (R01540, EC 4.2.1.7). Catalysed by altronate hydrolase: SD10_05480.
4. 2-Dehydro-3-deoxy-D-gluconate <=> 2-Dehydro-3-deoxy-6-phospho-D-gluconate. ATP + 2-Dehydro-3-deoxy-D-gluconate <=> ADP + 2-Dehydro-3-deoxy-6-phospho-D-gluconate (R01541, EC 2.7.1.45). Catalysed by 2-dehydro-3-deoxygluconokinase: SD10_06910, SD10_15895.
5. 2-Dehydro-3-deoxy-6-phospho-D-gluconate <=> Pyruvate + D-Glyceraldehyde 3-phosphate. 2-Dehydro-3-deoxy-6-phospho-D-gluconate <=> D-Glyceraldehyde 3-phosphate + Pyruvate (R05605, EC 4.1.2.14). Catalysed by 2-dehydro-3-deoxyphosphogluconate aldolase / (4S)-4-hydroxy-2-oxoglutarate aldolase: SD10_04305, SD10_15900.

Further reactions
  UDP-glucose <=> UDP-glucuronate. UDP-glucose + H2O + 2 NAD+ <=> UDP-glucuronate + 2 NADH + 2 H+ (R00286, EC 1.1.1.22). Catalysed by UDPglucose 6-dehydrogenase: SD10_19610.
  beta-D-Glucuronoside => D-Glucuronate. H2O + beta-D-Glucuronoside <=> D-Glucuronate + Alcohol (R01478, EC 3.2.1.31). Catalysed by beta-glucuronidase: SD10_27335.
  Xylitol <=> D-Xylulose. Xylitol + NAD+ <=> D-Xylulose + NADH + H+ (R01896, EC 1.1.1.14). Catalysed by L-iditol 2-dehydrogenase: SD10_24340.
  D-Xylulose <=> D-Xylulose 5-phosphate. ATP + D-Xylulose <=> ADP + D-Xylulose 5-phosphate (R01639, EC 2.7.1.17). Catalysed by xylulokinase: SD10_02585.
  D-Glucose 1-phosphate => UDP-glucose. UTP + D-Glucose 1-phosphate <=> Diphosphate + UDP-glucose (R00289, EC 2.7.7.9). Catalysed by UTP--glucose-1-phosphate uridylyltransferase: SD10_02780.
  D-Glucuronate <=> D-Fructuronate (R01482, EC 5.3.1.12). Catalysed by glucuronate isomerase: SD10_06920.
  D-Mannonate <=> 2-Dehydro-3-deoxy-D-gluconate. D-Mannonate <=> 2-Dehydro-3-deoxy-D-gluconate + H2O (R05606, EC 4.2.1.8). Catalysed by mannonate dehydratase: SD10_01475, SD10_19820; mannonate dehydratase: SD10_02950, SD10_04340, SD10_20975.
  D-Glucuronate <=> D-Glucuronate 1-phosphate. ATP + D-Glucuronate <=> ADP + D-Glucuronate 1-phosphate (R01476, EC 2.7.1.43). Catalysed by glucuronokinase: SD10_02775.
  L-Xylulose <=> L-Lyxose (R01906, EC 5.3.1.-). Catalysed by L-rhamnose isomerase / sugar isomerase: SD10_13390.
  2-Dehydro-3-deoxy-D-xylonate => 2,5-Dioxopentanoate. 2-Dehydro-3-deoxy-D-xylonate <=> 2,5-Dioxopentanoate + H2O (R09186, EC 4.2.1.141). Catalysed by 2-dehydro-3-deoxy-D-arabinonate dehydratase: SD10_07360.
  2,5-Dioxopentanoate => 2-Oxoglutarate. 2,5-Dioxopentanoate + NADP+ + H2O <=> 2-Oxoglutarate + NADPH + H+ (R00264, EC 1.2.1.26). Catalysed by 2,5-dioxopentanoate dehydrogenase: SD10_18200.
  D-Xylose <=> D-Xylulose (R01432, EC 5.3.1.5). Catalysed by xylose isomerase: SD10_23775.
  Xylitol => D-Xylose. Xylitol + Oxygen <=> D-Xylose + Hydrogen peroxide (R07152, EC 1.1.3.41). Catalysed by alditol oxidase: SD10_21470.
  5-Dehydro-4-deoxy-D-glucuronate <=> (4S)-4,6-Dihydroxy-2,5-dioxohexanoate (R04383, EC 5.3.1.17). Catalysed by 4-deoxy-L-threo-5-hexosulose-uronate ketol-isomerase: SD10_19055.
  4-Deoxy-L-threo-hex-4-enopyranuronate <=> 5-Dehydro-4-deoxy-D-glucuronate (R13196, EC 4.2.99.25). Catalysed by unsaturated pyranuronate lyase: SD10_14425.
  D-Ribulose 5-phosphate <=> D-Xylulose 5-phosphate (R01529, EC 5.1.3.1). Catalysed by ribulose-phosphate 3-epimerase: SD10_08875.
  D-Ribulose <=> D-Ribulose 5-phosphate. ATP + D-Ribulose <=> ADP + D-Ribulose 5-phosphate (R01526, EC 2.7.1.16). Catalysed by L-ribulokinase: SD10_15915.
  L-Arabinose <=> L-Ribulose (R01761, EC 5.3.1.4). Catalysed by L-arabinose isomerase: SD10_15920.
  L-Ribulose <=> L-Ribulose 5-phosphate. ATP + L-Ribulose <=> ADP + L-Ribulose 5-phosphate (R02439, EC 2.7.1.16). Catalysed by L-ribulokinase: SD10_15915.
  L-Ribulose 5-phosphate <=> L-Xylulose 5-phosphate (R03244, EC 5.1.3.22). Catalysed by L-ribulose-5-phosphate 3-epimerase: SD10_27210.
  L-Ribulose 5-phosphate <=> D-Xylulose 5-phosphate (R05850, EC 5.1.3.4). Catalysed by L-ribulose-5-phosphate 4-epimerase: araD (SD10_15930).

Name of this pathway: Pentose and glucuronate interconversions - Spirosoma radiotolerans
KEGG pathway srd00040
Class: Metabolism > Carbohydrate metabolism

Modules complete in this genome
  Galacturonate degradation, bacteria, galacturonate => pyruvate + glyceraldehyde-3P (M00631)
